Putative Transporters in Mycobacterium senuense DSM 44999
Subsystem of EMBL GEMs Mycobacterium senuense DSM 44999, a genome-scale metabolic model of Mycobacterium senuense DSM 44999. It holds 4 reactions.
The model file names no subsystems; reactions are grouped by the subsystem or pathway that their identifiers have in BiGG, VMH, KEGG or MetaCyc, so a group may be only a fragment of its pathway.

1. Cyanate transport via proton symport
   Cyanate [extracellular space] + H+ [extracellular space] => Cyanate [cytosol] + H+ [cytosol]

2. D-glucarate transport via proton symport, reversible
   D-Glucarate [extracellular space] + H+ [extracellular space] <=> D-Glucarate [cytosol] + H+ [cytosol]

3. 3-hydroxycinnamic acid transport via proton symport, reversible
   3-hydroxycinnamic acid [extracellular space] + H+ [extracellular space] <=> 3-hydroxycinnamic acid [cytosol] + H+ [cytosol]

4. 3-(3-hydroxyphenyl)propionate transport via proton symport, reversible
   3-(3-hydroxy-phenyl)propionate [extracellular space] + H+ [extracellular space] <=> 3-(3-hydroxy-phenyl)propionate [cytosol] + H+ [cytosol]